L-proline degradation into L-glutamate in Flavihumibacter petaseus NBRC 106054

Class: Amino-acid degradation. Proteins placed by automatic annotation (unreviewed entries).

Sub-pathway: L-glutamate from L-proline
Step 2 of 2: L-glutamate gamma-semialdehyde dehydrogenase (EC 1.2.1.88). Genes: FPE01S_03_03900 (A0A0E9N2Y5)
  L-glutamate 5-semialdehyde + NAD(+) + H2O = L-glutamate + NADH + 2 H(+) [RHEA:30235]
